Non-homologous end-joining - Simplicispira suum
KEGG pathway simp03450
Organism: Simplicispira suum (Prokaryotes > Bacteria > Betaproteobacteria > Simplicispira)
Genes are placed on KEGG's reference pathway by orthology. The organism may not use every step.
Class: Genetic Information Processing > Replication and repair

Genes
- C6571_07480: Ku protein [K10979]
- ligD (C6571_07475): DNA ligase [K01971; EC 6.5.1.1]
